A KEGG organism pathway
Organism: Bactrocera oleae (olive fruit fly) (Eukaryotes > Animals > Insects > Diptera)
Derived from the reference map by orthology, which does not show that the pathway is active here.

[Interactions and regulation (reference wiring, genes placed by orthology)]
* rad50 binds mre11.
* rad50 is linked to nbs (relation type not given).

[Genes]
* mtSSB (106623043): single-stranded DNA-binding protein, mitochondrial [K03111]
* rad50 (106618764): DNA repair protein RAD50 [K10866; EC 3.6.-.-]
* mre11 (106616856): double-strand break repair protein MRE11 [K10865]
* nbs (106625414): nibrin [K10867]
* tefu (106622478): serine/threonine-protein kinase ATM [K04728; EC 2.7.11.1]
* mus101 (106617623): DNA topoisomerase 2-binding protein 1-A [K10728]
* Sem1 (106618011): probable 26S proteasome complex subunit sem1 [K10881]
* RPA1 (106621866): replication protein [K07466]
* RPA2 (106623070): replication protein [K10739]
* RPA3 (106615635): uncharacterized protein RPA3 [K10740]
* spn-A (106616260): DNA repair protein RAD51 homolog 1 [K04482]
* spn-D (106617403): DNA repair protein RAD51 homolog 3 isoform X1 [K10870]
* spn-B (106618690): uncharacterized protein spn-B [K10880]
* okr (106623781): DNA repair and recombination protein RAD54-like [K10875; EC 5.6.2.-]
* 106618555: DNA repair and recombination protein RAD54-like [K10877; EC 5.6.2.-]
* PolD1 (106625182): DNA polymerase delta catalytic subunit [K02327; EC 2.7.7.7]
* PolD2 (106615494): DNA polymerase delta subunit 2 [K02328]
* PolD3 (106614859): DNA polymerase delta subunit 3 [K03504]
* Blm (106614356): recQ-like DNA helicase Blm [K10901; EC 5.6.2.4]
* Top3beta (106620152): DNA topoisomerase 3-beta [K03165; EC 5.6.2.1]
* Top3alpha (106623753): DNA topoisomerase 3-alpha isoform X1 [K03165; EC 5.6.2.1]
* mus81 (106615715): crossover junction endonuclease MUS81 [K08991; EC 3.1.22.-]
* mms4 (106614750): crossover junction endonuclease EME1 [K10882; EC 3.1.22.-]

Name of this pathway: Homologous recombination - Bactrocera oleae (olive fruit fly)
KEGG pathway bod03440
Class: Genetic Information Processing > Replication and repair
